EMBL GEMs Friedmanniella sagamiharensis DSM 21743: TCA cycle
Organism: Friedmanniella sagamiharensis DSM 21743
4 reactions and 4 genes.
The model file names no subsystems; reactions are grouped by the subsystem or pathway that their identifiers have in BiGG, VMH, KEGG or MetaCyc, so a group may be only a fragment of its pathway.

1. 2-oxoglutarate synthase (rev) (OOR3r), EC 1.2.7.3
   2-Oxoglutarate + CoA + H+ + Oxidized ferredoxin -> CO2 + Succinyl-CoA + Reduced ferredoxin  (cytosol)

2. Pyruvate carboxylase (PC), EC 6.4.1.1
   ATP + Bicarbonate + Pyruvate -> ADP + H+ + Oxaloacetate + Phosphate  (cytosol)
   Genes: WP_091072277.1 or WP_091079543.1

3. Pyruvate dehydrogenase (dihydrolipoamide dehydrogenase) reversible (PDHcr), EC 1.8.1.4
   NAD+ + Dihydrolipoamide -> H+ + NADH + Lipoamide  (cytosol)
   Genes: WP_091073807.1 or WP_091076468.1

4. Oxoglutarate dehydrogenase (lipoamide) (AKGDa), EC 1.2.4.2
   2-Oxoglutarate + H+ + Lipoamide <-> CO2 + S Succinyldihydrolipoamide  (cytosol)